Organism: Fulvimarina endophytica. Proteins placed by automatic annotation (unreviewed entries).

Member: ferredoxin:protochlorophyllide reductase (ATP-dependent) (EC 1.3.7.7). Genes: bchB (DYI37_03475, A0A371X6S7), bchN (DYI37_03470, A0A371X6X6), bchL (DYI37_03485, A0A371X7A7)
  chlorophyllide a + oxidized 2[4Fe-4S]-[ferredoxin] + 2 ADP + 2 phosphate = protochlorophyllide a + reduced 2[4Fe-4S]-[ferredoxin] + 2 ATP + 2 H2O [RHEA:28202]
Member: magnesium-protoporphyrin IX monomethyl ester (oxidative) cyclase (EC 1.14.13.81). Genes: acsF (DYI37_03520, A0A371X6U3)
  Mg-protoporphyrin IX 13-monomethyl ester + 3 NADPH + 3 O2 + 2 H(+) = 3,8-divinyl protochlorophyllide a + 3 NADP(+) + 5 H2O [RHEA:33235]

Pathway: bacteriochlorophyll biosynthesis (light-independent) (porphyrin-containing compound metabolism) in Fulvimarina endophytica.
